Cell wall organisation > sporopollenin > export
Actinidia chinensis, MapMan bin assignment (PLAZA 5.0)

Identifier: 21.8.2
Parent bin: Cell wall organisation > sporopollenin
Child terms with annotated genes: Cell wall organisation > sporopollenin > export > sporopollenin precursor exporter (1)

Cell wall organisation > sporopollenin > export > sporopollenin precursor exporter (1):
- Actinidia03625
